Pathway: DNA replication - Corynebacterium pseudotuberculosis Ft_2193/67
KEGG pathway cpsf03030
Organism: Corynebacterium pseudotuberculosis Ft_2193/67 (Prokaryotes > Bacteria > Actinomycetota > Corynebacterium)
The steps and any description are KEGG's general ones. This genome's genes are matched to them by orthology.
Class: Genetic Information Processing > Replication and repair

Genes
  CPTC_00509: DNA polymerase III epsilon subunit DnaQ [K02342; EC 2.7.7.7]
  CPTC_01415: hypothetical protein [K02342; EC 2.7.7.7]
  CPTC_01454: DNA polymerase III epsilon subunit [K02342; EC 2.7.7.7]
  CPTC_01947: DNA polymerase III epsilon subunit [K02342; EC 2.7.7.7]
  CPTC_01955: DNA polymerase III alpha subunit [K02337; EC 2.7.7.7]
  CPTC_00522: DNA polymerase III subunits gamma and tau [K02343; EC 2.7.7.7]
  CPTC_00434: DNA polymerase III delta prime subunit [K02341; EC 2.7.7.7]
  CPTC_02166: DNA polymerase III delta subunit [K02340; EC 2.7.7.7]
  CPTC_00672: DNA polymerase III beta subunit [K02338; EC 2.7.7.7]
  CPTC_00762: Replicative DNA helicase [K02314; EC 5.6.2.3]
  CPTC_02097: DNA primase [K02316; EC 2.7.7.101]
  CPTC_00758: Single-stranded DNA-binding protein [K03111]
  CPTC_02213: Putative single-strand binding protein [K03111]
  CPTC_02079: Phosphoglycerate mutase family [K22316; EC 3.1.26.4, 3.1.3.73]
  CPTC_01893: Ribonuclease HII [K03470; EC 3.1.26.4]
  CPTC_01487: DNA polymerase I [K02335; EC 2.7.7.7]
  CPTC_01416: DNA ligase [K01972; EC 6.5.1.2]
